RNA processing > pre-mRNA splicing > spliceosome-associated non-snRNP MOS4-associated complex (MAC) > core components > component MOS4
Oropetium thomaeum, MapMan bin assignment (PLAZA 5.0)

Identifier: 16.2.5.1.1
Parent bin: RNA processing > pre-mRNA splicing > spliceosome-associated non-snRNP MOS4-associated complex (MAC) > core components

Genes assigned to this bin (1):
- Ot_Chr3_g09684
